# Styrene degradation - Phyllobacterium zundukense
KEGG pathway pht00643
Organism: Phyllobacterium zundukense (Prokaryotes > Bacteria > Alphaproteobacteria > Phyllobacterium)
The steps and any description are KEGG's general ones. This genome's genes are matched to them by orthology.
Class: Metabolism > Xenobiotics biodegradation and metabolism

[Reactions]
Homogentisate => 4-Maleylacetoacetate. Homogentisate + Oxygen <=> 4-Maleylacetoacetate (R02519, EC 1.13.11.5). Catalysed by homogentisate 1,2-dioxygenase: BLM14_28990.
4-Maleylacetoacetate <=> 4-Fumarylacetoacetate (R03181, EC 5.2.1.2). Catalysed by maleylacetoacetate isomerase: BLM14_29000.
4-Fumarylacetoacetate => Fumarate + Acetoacetate. Acetoacetate + Fumarate <=> 4-Fumarylacetoacetate + H2O (R01364, EC 3.7.1.2). Catalysed by fumarylacetoacetate (FAA) hydrolase: BLM14_28995.
Acrylic acid => Propenoyl-CoA. Acetyl-CoA + Acrylic acid <=> Acetate + Propenoyl-CoA (R05509, EC 2.8.3.12). Catalysed by glutaconate CoA-transferase, subunit A: BLM14_23205; glutaconate CoA-transferase, subunit B: BLM14_23210.
Lactoyl-CoA => (S)-Lactate. Lactoyl-CoA + Acetate <=> (S)-Lactate + Acetyl-CoA (R05508, EC 2.8.3.1). Catalysed by propionate CoA-transferase: BLM14_17660.
Acrylonitrile => Acrylamide. Acrylamide <=> Acrylonitrile + H2O (R05379, EC 4.2.1.84). Catalysed by nitrile hydratase subunit alpha: BLM14_05135; nitrile hydratase subunit beta: BLM14_05140.
Acrylamide => Acrylic acid. Acrylic acid + Ammonia <=> Acrylamide + H2O (R05551, EC 3.5.1.4). Catalysed by amidase: BLM14_03080.
3-Vinylcatechol => 2-Hydroxy-6-oxoocta-2,4,7-trienoate. 3-Vinylcatechol + Oxygen <=> 2-Hydroxy-6-oxoocta-2,4,7-trienoate (R05404, EC 1.13.11.2). Catalysed by catechol 2,3-dioxygenase: BLM14_06620.
Phenylacetonitrile => 2-Phenylacetamide. Phenylacetonitrile + H2O <=> 2-Phenylacetamide (R07854, EC 4.2.1.84). Catalysed by nitrile hydratase subunit alpha: BLM14_05135; nitrile hydratase subunit beta: BLM14_05140.
2-Phenylacetamide => Phenylacetic acid. 2-Phenylacetamide + H2O <=> Phenylacetic acid + Ammonia (R02540, EC 3.5.1.4). Catalysed by amidase: BLM14_03080.
